Organism: Streptomyces echinatus. Proteins placed by automatic annotation (unreviewed entries).

Member: N-acylneuraminate cytidylyltransferase (EC 2.7.7.43). Genes: FHS34_002952 (A0A7W9URF1)
  an N-acylneuraminate + CTP = a CMP-N-acyl-beta-neuraminate + diphosphate [RHEA:11344]

Pathway: N-acetylneuraminate metabolism (amino-sugar metabolism) in Streptomyces echinatus.
